One subsystem of Gut microbiome atlas model msp_0425, a genome-scale metabolic model of unclassified Clostridiales 6 (metagenomic species pangenome msp_0425): 11 reactions.
The model file names no subsystems; reactions are grouped by the subsystem or pathway that their identifiers have in BiGG, VMH, KEGG or MetaCyc, so a group may be only a fragment of its pathway.

1. Butanoyl-CoA:orthophosphate butanoyltransferase, EC 2.3.1.19
   Phosphate + H+ + Butyryl-CoA ⇌ CoA + Butanoylphosphate  (cytosol)

2. 4-Hydroxybutanoate:NAD+ oxidoreductase, EC 1.1.1.61
   NADH + H+ + 4-Oxobutanoate → NAD + 4-Hydroxybutanoate  (cytosol)

3. acetyl-CoA: 4-hydroxybutanoate CoA transferase, EC 2.8.3.-
   Acetyl-CoA + 4-Hydroxybutanoate ⇌ Acetate + 4-Hydroxybutyryl-CoA  (cytosol)

4. 4-hydroxybutyryl-CoA dehydratase, EC 4.2.1.120
   4-Hydroxybutyryl-CoA ⇌ H2O + 3-Butenoyl-CoA  (cytosol)

5. Vinylacetyl-CoA delta3-delta2-isomerase, EC 5.3.3.3
   3-Butenoyl-CoA ⇌ Crotonyl-CoA  (cytosol)

6. Acetoin:NAD+ oxidoreductase, EC 1.1.1.5, 1.1.1.4
   NADH + H+ + DTYL → NAD + ACTN  (cytosol)

7. (S,S)-Butane-2,3-diol:NAD+ oxidoreductase, EC 1.1.1.76
   NADH + H+ + ACTN → NAD + (S,S)-2,3-Butanediol  (cytosol)

8. (R,R)-Butane-2,3-diol:NAD+ oxidoreductase, EC 1.1.1.4
   NAD + BDOH ⇌ NADH + H+ + ACTN  (cytosol)

9. rxn02527, EC 1.1.1.-
   NADH + H+ + Butanal → NAD + n-Butanol  (cytosol)

10. rxn02528, EC 1.1.1.-
   NADPH + H+ + Butanal ⇌ NADP + n-Butanol  (cytosol)

11. 3-Butyn-1-al:NAD+ oxidoreductase, EC 1.2.1.3
   H2O + NAD + 3-Butyn-1-al → NADH + 2 H+ + 3-Butynoate  (cytosol)

Subsystem: Butanoate metabolism